Clusters of the STRING functional association network
Organism: Oryzias latipes

Calcium-independent cell-cell adhesion via plasma membrane cell-adhesion molecules, and Claudin, conserved site: LOC101166566, LOC101159211, H2L737_ORYLA, H2LCI4_ORYLA, H2LCK1_ORYLA, H2LCK7_ORYLA, cldn11, H2LE26_ORYLA, LOC101161011, LOC101156528, LOC101158790, H2M6P6_ORYLA, LOC101166173, LOC101162919, LOC101155569, Cldn5, ENSORLP00000033296, ENSORLP00000042011
Tight junction interactions: LOC101166566, H2LCI4_ORYLA, cldn11, LOC101161011, LOC101156528, LOC101158790, H2M6P6_ORYLA, LOC101166173, LOC101162919, LOC101155569, Cldn5, ENSORLP00000033296, ENSORLP00000042011
Tight junction interactions: LOC101166566, H2LCI4_ORYLA, cldn11, LOC101161011, LOC101156528, LOC101158790, H2M6P6_ORYLA, LOC101162919
Mixed, incl. Centrosomal protein of 55kDa, and Rho GTPase-activating protein 11: H2LS44_ORYLA, LOC101165925, pclaf, Arhgap11b, fam72a
Claudin: H2L7D2_ORYLA, H2LCN0_ORYLA, LOC101171811, LOC101172061, CLDN10
Class I peroxisomal membrane protein import, and Mpv17/PMP22: LOC101158360, pex13, pex19, pex6, abcd3, slc25a33, LOC101168738, pxmp2, cldn15, gdap1, pex11g, LOC101171574, LOC101173669, pex7, LOC101168491, pex11b, LOC101161438, LOC101166555, LOC101175659, pex26, H2MNX4_ORYLA, mpv17, LOC101158446, LOC101166512, acbd5, LOC101166202, pxmp4, pex1, pex16, pex14, pex3, atad1, LOC101174524
Class I peroxisomal membrane protein import, and Acyl-CoA-binding domain-containing protein 5: pex13, pex19, pex6, abcd3, LOC101168738, pxmp2, cldn15, gdap1, pex11g, LOC101171574, LOC101173669, pex7, LOC101168491, pex11b, LOC101166555, LOC101175659, pex26, H2MNX4_ORYLA, LOC101158446, acbd5, LOC101166202, pxmp4, pex1, pex16, pex14, pex3, atad1, LOC101174524
Class I peroxisomal membrane protein import: pex13, pex19, abcd3, LOC101168738, pxmp2, cldn15, gdap1, pex11g, LOC101171574, LOC101173669, pex11b, LOC101166555, LOC101158446, LOC101166202, pxmp4, pex16, pex14, pex3, atad1, LOC101174524
Class I peroxisomal membrane protein import: pex13, pex19, abcd3, pxmp2, pex11g, LOC101171574, LOC101173669, pex11b, LOC101166555, LOC101158446, LOC101166202, pxmp4, pex16, pex14, pex3
Class I peroxisomal membrane protein import: pex13, pex19, abcd3, pex11g, LOC101171574, LOC101173669, pex11b, pex16, pex14, pex3
Protein import into peroxisome membrane, and Peroxisomal importomer complex: pex13, pex19, pex16, pex14, pex3
NMS complex, and MIS12/MIND type complex: LOC101157951, ndc80, LOC101159673, nuf2, mis12, spdl1, ska3, spc25, ska1, ENSORLP00000032040, nsl1, spc24, Knl1, ska2
Mixed, incl. CDC50/LEM3 family, and TIAM1, CC-Ex domain: col12a1, tmem30a, CLDN20, filip1, tiam2
Ndc80 complex, and MIS12/MIND type complex: LOC101157951, ndc80, LOC101159673, nuf2, mis12, spc25, nsl1, spc24
Connexin, and PI-PLC X domain-containing protein 1/2/3: slc22a7, LOC101157676, mms22l, klhl32, H2LCK0_ORYLA, GJC1, LOC101173533, LOC101156884, LOC101173745, H2LI61_ORYLA, LOC101155527, H2LQ54_ORYLA, LOC101175235, LOC105355105, LOC101175254, LOC101165998, LOC101162623, LOC101154888, LOC101157015, H2MCE0_ORYLA, H2MCE4_ORYLA, LOC101164688, H2MKZ7_ORYLA, LOC101170140, LOC101168615, LOC101167900, H2MSU6_ORYLA, H2MSU8_ORYLA, H2MTC9_ORYLA, LOC101172551, gja10, gja5, gja8, LOC101156782, LOC101172208, LOC101172495, ENSORLP00000027266, LOC101166369, fam102a, LOC101164443, LOC101159768, GJD2, LOC101165708, GJE1, LOC101173191, GJA9, ENSORLP00000039963, ENSORLP00000042135, gjc2, LOC101163044, LOC101173071, LOC101161710, GJD4, plcl1
Connexin: slc22a7, LOC101157676, H2LCK0_ORYLA, GJC1, LOC101173533, LOC101173745, H2LI61_ORYLA, LOC101155527, H2LQ54_ORYLA, LOC101175235, LOC105355105, LOC101175254, LOC101165998, LOC101162623, LOC101154888, LOC101157015, H2MCE0_ORYLA, H2MCE4_ORYLA, H2MKZ7_ORYLA, LOC101170140, H2MSU6_ORYLA, H2MTC9_ORYLA, LOC101172551, gja10, gja5, gja8, LOC101156782, LOC101172495, ENSORLP00000027266, LOC101166369, LOC101164443, LOC101159768, GJD2, LOC101165708, GJE1, LOC101173191, GJA9, ENSORLP00000039963, ENSORLP00000042135, gjc2, LOC101163044, LOC101173071, GJD4
Connexin: LOC101157676, H2LCK0_ORYLA, GJC1, LOC101173533, LOC101173745, H2LI61_ORYLA, LOC101155527, H2LQ54_ORYLA, LOC105355105, LOC101175254, LOC101162623, LOC101154888, LOC101157015, H2MCE4_ORYLA, H2MKZ7_ORYLA, LOC101170140, H2MSU6_ORYLA, H2MTC9_ORYLA, LOC101172551, gja10, gja5, gja8, LOC101156782, ENSORLP00000027266, LOC101166369, LOC101164443, LOC101159768, GJD2, LOC101165708, GJE1, LOC101173191, GJA9, ENSORLP00000039963, ENSORLP00000042135, gjc2, LOC101163044, LOC101173071, GJD4
Connexin complex: LOC101157676, GJC1, LOC101173533, LOC101173745, H2LI61_ORYLA, H2LQ54_ORYLA, LOC101175254, LOC101162623, LOC101157015, H2MCE4_ORYLA, LOC101170140, H2MSU6_ORYLA, H2MTC9_ORYLA, LOC101172551, gja5, gja8, LOC101156782, ENSORLP00000027266, LOC101166369, LOC101164443, LOC101159768, GJD2, LOC101165708, GJE1, LOC101173191, ENSORLP00000042135, gjc2, LOC101163044, LOC101173071, GJD4
Connexin complex: LOC101157676, GJC1, LOC101173745, H2LI61_ORYLA, H2LQ54_ORYLA, LOC101175254, LOC101162623, H2MCE4_ORYLA, LOC101170140, H2MSU6_ORYLA, H2MTC9_ORYLA, LOC101172551, gja5, LOC101156782, ENSORLP00000027266, LOC101166369, LOC101164443, LOC101159768, GJD2, LOC101165708, LOC101173191, ENSORLP00000042135, gjc2, LOC101163044, LOC101173071
Connexin complex: LOC101157676, H2LI61_ORYLA, H2LQ54_ORYLA, LOC101175254, LOC101170140, gja5, LOC101156782, LOC101166369, LOC101164443, LOC101159768, GJD2, LOC101173191, gjc2
Cell communication by electrical coupling, and Transmission across Electrical Synapses: LOC101157676, H2LQ54_ORYLA, gja5, LOC101156782, LOC101164443, LOC101159768, LOC101173191, gjc2
Transmission across Electrical Synapses, and ZO-1, SH3 domain: H2LI61_ORYLA, LOC101175254, LOC101170140, LOC101166369, GJD2
Intercellular transport, and Connexin homologues: LOC101173745, LOC101162623, H2MCE4_ORYLA, H2MSU6_ORYLA, H2MTC9_ORYLA, LOC101172551, ENSORLP00000027266, LOC101165708, ENSORLP00000042135, LOC101163044, LOC101173071
Connexin homologues: H2MCE4_ORYLA, H2MSU6_ORYLA, LOC101172551, ENSORLP00000027266, LOC101165708, ENSORLP00000042135
Calcium-independent cell-cell adhesion via plasma membrane cell-adhesion molecules, and Connexin homologues: H2LCK0_ORYLA, LOC101155527, H2MKZ7_ORYLA, GJA9, ENSORLP00000039963
Mixed, incl. Trigeminal nerve development, and Transport of connexons to the plasma membrane: slc22a7, LOC101175235, LOC101165998, H2MCE0_ORYLA, LOC101172495
PI-PLC X domain-containing protein 1/2/3, and Phosphoinositide-specific phospholipase C, EF-hand-like domain: LOC101156884, LOC101168615, H2MSU8_ORYLA, LOC101161710, plcl1
Mixed, incl. Gamma-crystallin-like, and BMP/retinoic acid-inducible neural-specific protein: LOC101167703, LOC101161489, H2L7K0_ORYLA, LOC101167888, LOC101160002, LOC101155005, LOC101157512, NXPH3, H2LMX6_ORYLA, LOC101157526, LOC101158640, islr2, LOC101175017, LOC101172155, LOC101154949, tmem263, LOC101156849, LOC101162515, spryd4, cxadr, brinp2, LOC105354440, LOC101158770, LOC101166789, LOC101168895, Abhd13, H2MXI5_ORYLA, LOC101163542, LOC101155486, MFAP3, LOC105357606, ENSORLP00000029126, ENSORLP00000029216, LOC101169012, LOC101162995, zgc:153675, LOC101175166, LOC101168516, ENSORLP00000032751, ENSORLP00000033729, LOC101169756, ENSORLP00000035581, LOC110013316, LOC101159682, lgi1, LOC101169804, LOC101165247, EMP1, LOC105353738
Mixed, incl. Gamma-crystallin-like, and BMP/retinoic acid-inducible neural-specific protein: LOC101167703, LOC101161489, H2L7K0_ORYLA, LOC101157512, NXPH3, H2LMX6_ORYLA, LOC101158640, islr2, LOC101175017, LOC101172155, tmem263, LOC101156849, LOC101162515, spryd4, cxadr, brinp2, LOC105354440, LOC101158770, LOC101166789, LOC101168895, Abhd13, H2MXI5_ORYLA, LOC101163542, MFAP3, LOC105357606, ENSORLP00000029126, ENSORLP00000029216, LOC101169012, LOC101162995, zgc:153675, LOC101175166, LOC101168516, ENSORLP00000032751, ENSORLP00000033729, LOC101169756, ENSORLP00000035581, LOC110013316, LOC101159682, lgi1, LOC101169804, LOC101165247, EMP1, LOC105353738
Mixed, incl. Gamma-crystallin-like, and BMP/retinoic acid-inducible neural-specific protein: H2L7K0_ORYLA, LOC101157512, NXPH3, islr2, LOC101175017, LOC101172155, tmem263, LOC101156849, LOC101162515, cxadr, brinp2, LOC105354440, LOC101158770, LOC101168895, Abhd13, H2MXI5_ORYLA, LOC101163542, MFAP3, LOC105357606, LOC101169012, LOC101162995, zgc:153675, LOC101175166, LOC101168516, ENSORLP00000032751, ENSORLP00000033729, LOC101169756, LOC101159682, lgi1, LOC101169804, LOC101165247, EMP1, LOC105353738
Mixed, incl. Gamma-crystallin-like, and BMP/retinoic acid-inducible neural-specific protein: NXPH3, islr2, LOC101172155, tmem263, LOC101156849, LOC101162515, brinp2, LOC105354440, LOC101158770, LOC101168895, Abhd13, H2MXI5_ORYLA, LOC101163542, MFAP3, LOC105357606, LOC101169012, LOC101162995, zgc:153675, LOC101175166, LOC101168516, ENSORLP00000032751, ENSORLP00000033729, LOC101169756, LOC101159682, lgi1, LOC101165247, EMP1, LOC105353738
Mixed, incl. BMP/retinoic acid-inducible neural-specific protein, and Gamma-crystallin-like: NXPH3, islr2, LOC101172155, tmem263, LOC101156849, LOC101162515, brinp2, LOC105354440, LOC101158770, LOC101168895, H2MXI5_ORYLA, LOC101169012, LOC101162995, zgc:153675, LOC101168516, ENSORLP00000032751, LOC101169756, LOC101159682, lgi1, LOC101165247, EMP1, LOC105353738
Mixed, incl. Transmembrane protein C12orf23, UPF0444, and BMP/retinoic acid-inducible neural-specific protein: NXPH3, LOC101172155, tmem263, LOC101156849, brinp2, LOC105354440, LOC101158770, LOC101168895, LOC101169012, zgc:153675, LOC101168516, ENSORLP00000032751, LOC101169756, LOC101159682
Mixed, incl. BMP/retinoic acid-inducible neural-specific protein, and Neurexophilin: NXPH3, LOC101172155, LOC101156849, brinp2, LOC105354440, LOC101158770, LOC101168895, zgc:153675
BMP/retinoic acid-inducible neural-specific protein, and Protein localization to postsynaptic specialization membrane: islr2, LOC101162515, H2MXI5_ORYLA, LOC101162995, lgi1
Transmembrane glycoprotein EPCAM/Trop-2, and L6 membrane: H2L7K0_ORYLA, LOC101157512, LOC101175017, cxadr, LOC101169804
SPRY-associated domain, and Gamma-crystallin-like: LOC101161489, LOC101158640, spryd4, LOC101166789, ENSORLP00000035581, LOC110013316
Mixed, incl. Carbonic anhydrase, alpha-class, conserved site, and Mitochondrial L-ornithine transmembrane transport: LOC101171685, MPDZ, LOC101157319, LOC101170109, ca5a, c11h6orf62, prph, LOC101165495, nxph2, LOC101162147, LOC101157949, ca8, amigo1, igsf9b, LOC101158258
Mixed, incl. Neurexophilin, and Lectin pathway of complement activation: MPDZ, LOC101170109, nxph2, LOC101162147, LOC101157949, ca8, amigo1, igsf9b
Mixed, incl. Alpha crystallin/Small heat shock protein, animal type, and Structural constituent of eye lens: LOC101159514, LOC101169800, bfsp2, cryba4, LOC101171851, LOC101165285, LOC101174592, LOC101166967, LOC101163295, cryba2, cryaa, LOC101162102, ENSORLP00000026678, ENSORLP00000030793, BFSP1, efhd2, LOC101166477, ENSORLP00000037267, ENSORLP00000037415, ENSORLP00000037943, hspb6, ENSORLP00000038922, ENSORLP00000040040, LOC111948317, LOC111948317-2, ENSORLP00000041474, LOC101162102-2, LOC101162542, ENSORLP00000044132, ENSORLP00000044805, LOC111948317-3, ENSORLP00000045048
